MapMan bin: RNA processing > pre-mRNA splicing > U2-type-intron-specific major spliceosome > U4/U6 U5 small nuclear ribonucleoprotein particle (snRNP) > protein factor (USP39)
Species: Phyllostachys edulis
Database: MapMan bin assignment (PLAZA 5.0)
Identifier: 16.2.1.5.4
Parent bin: RNA processing > pre-mRNA splicing > U2-type-intron-specific major spliceosome > U4/U6 U5 small nuclear ribonucleoprotein particle (snRNP)

Genes assigned to this bin (4):
- PH02Gene05784
- PH02Gene07258
- PH02Gene12277
- PH02Gene49008
